DUMP biosynthesis in Ochrobactrum soli

Class: Pyrimidine metabolism. Proteins placed by automatic annotation (unreviewed entries).

Sub-pathway: dUMP from dCTP (dUTP route)
Step 2 of 2: dUTP diphosphatase (EC 3.6.1.23). Genes: dut (HKX02_18465, A0A849KKQ5)
  dUTP + H2O = dUMP + diphosphate + H(+) [RHEA:10248]
